# Protein translocation > mitochondrion > outer mitochondrion membrane SAM insertion system > component SAM/Tob55

Organism: Petunia axillaris
Source: MapMan bin assignment (PLAZA 5.0)

Genes assigned to this bin (1):
- Peaxi162Scf00284g00618

Identifier: 23.2.2.1
Parent bin: Protein translocation > mitochondrion > outer mitochondrion membrane SAM insertion system
